One subsystem of Gut microbiome atlas model msp_0492, a genome-scale metabolic model of unclassified Clostridiales 6 (metagenomic species pangenome msp_0492): 13 reactions.
The model file names no subsystems; reactions are grouped by the subsystem or pathway that their identifiers have in BiGG, VMH, KEGG or MetaCyc, so a group may be only a fragment of its pathway.

1. beta-D-Glucoside glucohydrolase, EC 3.2.1.21
   H2O + CELB => 2 beta-D-Glucose  (cytosol)

2. 1,4-beta-D-Glucan glucohydrolase, EC 3.2.1.74, 3.2.1.21
   H2O + CELB => 2 D-Glucose  (cytosol)

3. Amylomaltase (maltotriose), EC 2.4.1.25
   Maltose + Amylotriose <=> D-Glucose + Maltotetraose  (cytosol)

4. Amylomaltase (maltotetraose), EC 2.4.1.25
   Maltose + Maltotetraose <=> D-Glucose + Maltopentaose  (cytosol)

5. Amylomaltase (maltopentaose), EC 2.4.1.25
   Maltose + Maltopentaose <=> D-Glucose + Maltohexaose  (cytosol)

6. UDPglucuronate 4-epimerase, EC 5.1.3.6
   UDPglucuronate <=> UDPgalacturonate  (cytosol)

7. beta-D-Glucose 1-phosphate 1,6-phosphomutase, EC 5.4.2.6
   beta-D-Glucose 1-phosphate <=> beta-D-Glucose 6-phosphate  (cytosol)

8. 1,4-alpha-D-Glucan:orthophosphate alpha-D-glucosyltransferase, EC 2.4.1.1
   Phosphate + H+ + Starch <=> Glucose-1-phosphate + Amylose  (cytosol)

9. ATP:alpha-D-glucose-1-phosphate adenyltransferase, EC 2.7.7.27
   ATP + Glucose-1-phosphate <=> PPi + ADPglucose  (cytosol)

10. Cyclomaltodextrin dextrin-hydrolase (decyclizing), EC 3.2.1.54
   H2O + Cyclomaltodextrin => Maltodextrin  (cytosol)

11. D-Glucoside glucohydrolase, EC 3.2.1.21
   H2O + D-Glucoside => D-Glucose + ROH  (cytosol)

12. 1,4-alpha-D-Glucan maltohydrolase, EC 3.2.1.2
   Starch => 4 D-Glucose + Maltose  (cytosol)

13. alpha-D-Glucoside glucohydrolase, EC 3.2.1.20
   H2O + Maltose => 2 D-Glucose  (cytosol)

Subsystem: Starch and sucrose metabolism